Cdkn1b
Organism: Mus musculus (translated from human by orthology)
Evidence: text mining, prediction, high-throughput screens or automatic expansion of pathway diagrams; not curated as such by hand
Identifier: P46414
Protein name: Cyclin-dependent kinase inhibitor 1B

Text-mined or predicted regulation:
- Tfrc (Transferrin receptor protein 1) acts on Cdkn1b [REACH, Sparser; PMID 14504289, 16697662, 20519948, 20969498, 22014979, 22293298, 29111562]
- Fgf2 (Fibroblast growth factor 2) acts on Cdkn1b [REACH, Sparser; PMID 17209046, 18172092, 21948550]
- Rps6 (Small ribosomal subunit protein eS6) acts on Cdkn1b [REACH; PMID 14504289, 16697662, 20519948]
- Tm4sf5 acts on Cdkn1b [REACH, Sparser; PMID 22014979, 22293298, 24748857]
- Mtor (Serine/threonine-protein kinase mTOR) acts on Cdkn1b [REACH; PMID 20966355, 23430223]
- Prkaa2 (5'-AMP-activated protein kinase catalytic subunit alpha-2) acts on Cdkn1b [Sparser; PMID 20629079, 22745748]
- Ptk6 (Protein-tyrosine kinase 6) acts on Cdkn1b [Reactome, Sparser; PMID 28522571, 29330290]
- Anxa1 (Annexin A1) acts on Cdkn1b [REACH; PMID 21566658]
- Cacybp (Calcyclin-binding protein) acts on Cdkn1b [REACH, Sparser; PMID 31754404]
- Canx (Calnexin) acts on Cdkn1b [Sparser; PMID 20969498]
- Ctsb (Cathepsin B) acts on Cdkn1b [REACH; PMID 21840777]
- Egfr (Epidermal growth factor receptor) acts on Cdkn1b [REACH; PMID 22178131]
- Ereg (Proepiregulin) acts on Cdkn1b [REACH; PMID 31822694]
- Evpl (Envoplakin) acts on Cdkn1b [REACH; PMID 24098519]
- Exosc10 (Exosome complex component 10) acts on Cdkn1b [Sparser; PMID 27510838]
- Hgf (Hepatocyte growth factor) acts on Cdkn1b [REACH, Sparser; PMID 12507555]
- Ins1 (Insulin-1) acts on Cdkn1b [REACH; PMID 17092340]
- Ins2 (Insulin-2) acts on Cdkn1b [REACH; PMID 17092340]
- Kitlg (Kit ligand) acts on Cdkn1b [REACH; PMID 17088910]
- Mapk14 (Mitogen-activated protein kinase 14) acts on Cdkn1b [NetworKIN; PMID 17570479]
- Mapk8 acts on Cdkn1b [RLIMS-P; PMID 22014979]
- Marcks (Myristoylated alanine-rich C-kinase substrate) acts on Cdkn1b [REACH; PMID 26528715]
- Nup214 (Nuclear pore complex protein Nup214) acts on Cdkn1b [REACH; PMID 31884829]
- Pfkfb3 acts on Cdkn1b [REACH; PMID 25032860]
- Prkca acts on Cdkn1b [NetworKIN; PMID 17570479]
- Rock1 (Rho-associated protein kinase 1) acts on Cdkn1b [RLIMS-P; PMID 22584582]
- Samhd1 (Deoxynucleoside triphosphate triphosphohydrolase SAMHD1) acts on Cdkn1b [REACH; PMID 29911928]
- Id3 (DNA-binding protein inhibitor ID-3) induces transcription of Cdkn1b [ExTRI; PMID 17404577, 18069898, 20191379, 23342268]
- Bcl6 (B-cell lymphoma 6 protein homolog) represses transcription of Cdkn1b [ExTRI, GEREDB, IntAct, DoRothEA confidence D; PMID 10981963, 14737119, 19405121]
- Esr2 (Estrogen receptor beta) induces transcription of Cdkn1b [ExTRI, GEREDB; PMID 14729654, 19487281, 23907131]
- Id1 (DNA-binding protein inhibitor ID-1) induces transcription of Cdkn1b [ExTRI; PMID 19079342, 20191379, 23342268]
- Ahr induces transcription of Cdkn1b [ExTRI, GEREDB; PMID 10398686, 15077192]
- Elf1 (ETS-related transcription factor Elf-1) induces transcription of Cdkn1b [ExTRI; PMID 15131122, 24104879]
- Esrrg (Estrogen-related receptor gamma) induces transcription of Cdkn1b [ExTRI; PMID 17510420, 23977052]
- Ezh2 (Histone-lysine N-methyltransferase EZH2) induces transcription of Cdkn1b [ExTRI; PMID 18980972, 21765901]
- Mitf (Microphthalmia-associated transcription factor) represses transcription of Cdkn1b [ExTRI, GEREDB, PAZAR, DoRothEA confidence D; PMID 17182868, 19100253]
- Phox2a (Paired mesoderm homeobox protein 2A) induces transcription of Cdkn1b [ExTRI, GEREDB; PMID 16982676, 19564421]
- Tcf3 induces transcription of Cdkn1b [ExTRI; PMID 19451188, 20191379]
- Arnt (Aryl hydrocarbon receptor nuclear translocator) induces transcription of Cdkn1b [ExTRI, GEREDB; PMID 14523989]
- Cebpe (CCAAT/enhancer-binding protein epsilon) induces transcription of Cdkn1b [ExTRI; PMID 14576045]
- Egr2 (E3 SUMO-protein ligase EGR2) induces transcription of Cdkn1b [ExTRI; PMID 16708405]
- Ewsr1 induces transcription of Cdkn1b [ExTRI; PMID 14871979]
- Fli1 (Friend leukemia integration 1 transcription factor) induces transcription of Cdkn1b [ExTRI; PMID 14871979]
- Gata2 (Endothelial transcription factor GATA-2) induces transcription of Cdkn1b [GEREDB; PMID 12393444]
- Hey2 (Hairy/enhancer-of-split related with YRPW motif protein 2) induces transcription of Cdkn1b [ExTRI; PMID 16953280]
- Hoxa7 (Homeobox protein Hox-A7) induces transcription of Cdkn1b [ExTRI; PMID 17311291]
- Hsf1 (Heat shock factor protein 1) induces transcription of Cdkn1b [ExTRI; PMID 20566634]
- Id2 (DNA-binding protein inhibitor ID-2) induces transcription of Cdkn1b [ExTRI; PMID 19451188]
- Irf4 (Interferon regulatory factor 4) induces transcription of Cdkn1b [ExTRI; PMID 21818355]
- Kat7 (Histone acetyltransferase KAT7) induces transcription of Cdkn1b [ExTRI; PMID 22867947]
- Kdm2a induces transcription of Cdkn1b [ExTRI; PMID 23559091]
- Kdm5a (Lysine-specific demethylase 5A) induces transcription of Cdkn1b [ExTRI; PMID 23794145]
- Kdm5b (Lysine-specific demethylase 5B) induces transcription of Cdkn1b [ExTRI; PMID 18591252]
- Klf1 induces transcription of Cdkn1b [ExTRI; PMID 11544260]
- Klf7 (Krueppel-like factor 7) induces transcription of Cdkn1b [ExTRI; PMID 15964824]
- Lmx1a (LIM homeobox transcription factor 1-alpha) induces transcription of Cdkn1b [ExTRI; PMID 21880902]
- Lmx1b induces transcription of Cdkn1b [ExTRI; PMID 21880902]
- Maf (Transcription factor Maf) induces transcription of Cdkn1b [ExTRI; PMID 17428264]
- Mafk (Transcription factor MafK) induces transcription of Cdkn1b [ExTRI; PMID 16740708]
- Mbd2 (Methyl-CpG-binding domain protein 2) induces transcription of Cdkn1b [ExTRI; PMID 23559091]
- Myb induces transcription of Cdkn1b [ExTRI; PMID 15687240]
- Nfatc1 induces transcription of Cdkn1b [ExTRI; PMID 21148296]
- Nkx2-2 induces transcription of Cdkn1b [ExTRI; PMID 19145069]
- Nkx3-1 (Homeobox protein Nkx-3.1) induces transcription of Cdkn1b [ExTRI; PMID 23836514]
- Pax3 represses transcription of Cdkn1b [GEREDB; PMID 17350164]
- Pdx1 (Pancreas/duodenum homeobox protein 1) induces transcription of Cdkn1b [ExTRI; PMID 24705209]
- Rbpj (Recombining binding protein suppressor of hairless) induces transcription of Cdkn1b [TFactS, DoRothEA confidence D; PMID 11306509]
- Smad1 (SMAD family member 1) induces transcription of Cdkn1b [GEREDB; PMID 19819988]
- Smad3 (SMAD family member 3) induces transcription of Cdkn1b [GEREDB; PMID 14633126]
- Smad5 (SMAD family member 5) induces transcription of Cdkn1b [GEREDB; PMID 19819988]
- Sp3 (Transcription factor Sp3) induces transcription of Cdkn1b [ExTRI; PMID 12773549]
- Spi1 (Transcription factor PU.1) induces transcription of Cdkn1b [ExTRI; PMID 12773549]
- Ssrp1 (FACT complex subunit SSRP1) induces transcription of Cdkn1b [ExTRI; PMID 11920194]
- Stat5b (Signal transducer and activator of transcription 5B) induces transcription of Cdkn1b [ExTRI; PMID 18793823]
- Tbx21 (T-box transcription factor TBX21) induces transcription of Cdkn1b [ExTRI; PMID 16708405]
- Tbx6 (T-box transcription factor TBX6) induces transcription of Cdkn1b [ExTRI; PMID 21605164]
- Tp63 (Tumor protein 63) induces transcription of Cdkn1b [ExTRI; PMID 19089994]
- Zbtb33 (Transcriptional regulator Kaiso) induces transcription of Cdkn1b [ExTRI; PMID 24269670]
- Transcription factors without a cited paper, each regulates transcription of Cdkn1b: Ctcf, Hnf4a, Tfap2c [PAZAR, DoRothEA confidence D]; Kdm2b, Pax5 [IntAct, DoRothEA confidence D]; Rarb [RegNetwork, TRED, DoRothEA confidence D]; Znf207 [ReMap, DoRothEA confidence D]
- Phosphorylation at Ser10 by Stmn1 [REACH, Sparser; PMID 14680481, 19648963, 21948550, 26244023]; Cdkn1b [REACH, RLIMS-P; PMID 21566658, 24419204, 25137028]; Tm4sf5 [REACH, Sparser; PMID 22014979, 22293298, 24748857]; Fgf2 [REACH, Sparser; PMID 17209046, 21948550]; Gsk3b [KEA; PMID 17570479]; Cacybp [REACH, Sparser; PMID 31754404]; Exosc10 [Sparser; PMID 27510838]; Ctsb [REACH; PMID 21840777]; Anxa1 [REACH; PMID 21566658]; Ins1 [REACH; PMID 17092340]; Ins2 [REACH; PMID 17092340]; Evpl [REACH; PMID 24098519]; Hgf [REACH, Sparser; PMID 12507555]; Egfr [REACH; PMID 22178131]; Mapk8 [RLIMS-P; PMID 22014979]; Rock1 [RLIMS-P; PMID 22584582]; Smad3 [Sparser; PMID 19525370]; Mapk14 [KEA; PMID 17570479]
- Phosphorylation at Tyr88 by Ptk6 [Reactome, Sparser; PMID 28522571, 29330290]; Cdk2 [RLIMS-P; PMID 17254966]
- Phosphorylation at Thr187 by Cdkn1b [REACH, Reactome, Sparser; PMID 12954644, 25032860, 31822694]; Skp2 [REACH; PMID 17088910, 25744769, 26528715]; Uhmk1 [REACH, RLIMS-P; PMID 20811053, 26528715]; Fgf2 [REACH; PMID 17209046, 18172092]; Myc [REACH, Sparser; PMID 24704206, 31822694]; Abl1 [REACH; PMID 17254967]; Lyn [REACH; PMID 17254966]; Spdya [REACH; PMID 24037419]; Ctsb [REACH; PMID 21840777]; Pfkfb3 [REACH; PMID 25032860]; Ereg [REACH; PMID 31822694]; Sirt1 [REACH, Sparser; PMID 34407842]; Marcks [REACH; PMID 26528715]; Kitlg [REACH; PMID 17088910]; Cdk4 [Sparser; PMID 29899857]; Cdkn1a [Reactome]
- Phosphorylation at Thr197 by Tfrc [REACH, Sparser; PMID 14504289, 16697662, 20519948, 20969498, 29111562]; Rps6 [REACH; PMID 14504289, 16697662, 20519948]; Mtor [REACH; PMID 20966355, 23430223]; Pim2 [REACH, Sparser; PMID 21062737, 24505470]; Cdkn1b [REACH, RLIMS-P; PMID 19470470, 20954073]; Prkaa2 [Sparser; PMID 20629079, 22745748]; Dyrk1b [REACH; PMID 26307683]; Tp53 [REACH; PMID 28230855]; Cacybp [REACH; PMID 31754404]; Pim3 [REACH, Sparser; PMID 21062737]; Exosc10 [Sparser; PMID 27510838]; Canx [Sparser; PMID 20969498]